MapMan bin: Cell cycle organisation > mitosis and meiosis
Species: Eragrostis curvula
Database: MapMan bin assignment (PLAZA 5.0)
Identifier: 13.3
Parent bin: Cell cycle organisation
Child terms with annotated genes: Cell cycle organisation > mitosis and meiosis > chromatin condensation (11); Cell cycle organisation > mitosis and meiosis > chromosome segregation (25); Cell cycle organisation > mitosis and meiosis > metaphase to anaphase transition (31); Cell cycle organisation > mitosis and meiosis > sister chromatid separation (56); Cell cycle organisation > mitosis and meiosis > meiotic recombination (88)

Cell cycle organisation > mitosis and meiosis > chromatin condensation (11):
EJB05_01222, EJB05_05659, EJB05_10719, EJB05_12263, EJB05_15779, EJB05_18047, EJB05_36210, EJB05_36211, EJB05_45388, EJB05_45389, EJB05_56921

Cell cycle organisation > mitosis and meiosis > chromosome segregation (25):
EJB05_37737, EJB05_37194, EJB05_17822, EJB05_04332, EJB05_19394, EJB05_30541, EJB05_03781, EJB05_34419, EJB05_30771, EJB05_17849, EJB05_04373, EJB05_43430, EJB05_33581, EJB05_51525, EJB05_30770, EJB05_57393, EJB05_33608, EJB05_43426, EJB05_24066, EJB05_12392, EJB05_17767, EJB05_08068, EJB05_32206, EJB05_37193, EJB05_19013

Cell cycle organisation > mitosis and meiosis > metaphase to anaphase transition (31):
EJB05_00195, EJB05_01895, EJB05_06943, EJB05_07412, EJB05_08215, EJB05_10514, EJB05_15081, EJB05_18965, EJB05_19631, EJB05_20413, EJB05_20522, EJB05_21050, EJB05_21051, EJB05_21059, EJB05_21591, EJB05_24011, EJB05_32337, EJB05_33870, EJB05_35051, EJB05_36362, EJB05_36371, EJB05_39147, EJB05_39438, EJB05_41590, EJB05_48342,
EJB05_48343, EJB05_48358, EJB05_48670, EJB05_49358, EJB05_53386, EJB05_55430

Cell cycle organisation > mitosis and meiosis > sister chromatid separation (56):
EJB05_24492, EJB05_13521, EJB05_29155, EJB05_38983, EJB05_29130, EJB05_24659, EJB05_23353, EJB05_56204, EJB05_38885, EJB05_31263, EJB05_04359, EJB05_29114, EJB05_52723, EJB05_26938, EJB05_45158, EJB05_36345, EJB05_20225, EJB05_06599, EJB05_29099, EJB05_52614, EJB05_38865, EJB05_04965, EJB05_08654, EJB05_45154, EJB05_18310,
EJB05_04404, EJB05_46503, EJB05_00754, EJB05_06005, EJB05_37177, EJB05_45218, EJB05_26228, EJB05_23899, EJB05_07259, EJB05_26779, EJB05_36361, EJB05_37155, EJB05_20807, EJB05_01109, EJB05_02067, EJB05_29776, EJB05_39000, EJB05_38850, EJB05_22099, EJB05_41911, EJB05_38521, EJB05_13731, EJB05_29149, EJB05_18253, EJB05_29119,
EJB05_57464, EJB05_06047, EJB05_54334, EJB05_57362, EJB05_01095, EJB05_12383

Cell cycle organisation > mitosis and meiosis > meiotic recombination (88):
EJB05_00252, EJB05_01797, EJB05_02232, EJB05_03418, EJB05_03434, EJB05_03436, EJB05_04842, EJB05_04868, EJB05_04932, EJB05_05154, EJB05_05374, EJB05_05604, EJB05_06090, EJB05_07554, EJB05_07920, EJB05_08030, EJB05_08329, EJB05_09284, EJB05_09297, EJB05_09473, EJB05_09965, EJB05_10352, EJB05_11357, EJB05_13222, EJB05_13569,
EJB05_13624, EJB05_14926, EJB05_16041, EJB05_18139, EJB05_18833, EJB05_18834, EJB05_18835, EJB05_20300, EJB05_20579, EJB05_20642, EJB05_20676, EJB05_21606, EJB05_21618, EJB05_21906, EJB05_22659, EJB05_24974, EJB05_25287, EJB05_25306, EJB05_25513, EJB05_28655, EJB05_28690, EJB05_29542, EJB05_29567, EJB05_30049, EJB05_30091,
EJB05_30140, EJB05_30402, EJB05_30406, EJB05_31338, EJB05_32115, EJB05_34390, EJB05_34391, EJB05_34392, EJB05_34402, EJB05_36221, EJB05_36978, EJB05_37190, EJB05_37810, EJB05_38248, EJB05_39075, EJB05_39098, EJB05_39111, EJB05_39218, EJB05_39232, EJB05_39813, EJB05_39919, EJB05_40871, EJB05_41025, EJB05_41207, EJB05_41557,
EJB05_42061, EJB05_42228, EJB05_42298, EJB05_43709, EJB05_44709, EJB05_46003, EJB05_47707, EJB05_51318, EJB05_51320, EJB05_52569, EJB05_54268, EJB05_57391, EJB05_57577
